Lipopolysaccharide biosynthesis - Chryseobacterium salivictor
KEGG pathway csal00540
Organism: Chryseobacterium salivictor (Prokaryotes > Bacteria > Bacteroidota > Chryseobacterium)
The steps and any description are KEGG's general ones. This genome's genes are matched to them by orthology.
Only part of this genome's gene assignments is listed here.
Class: Metabolism > Glycan biosynthesis and metabolism

## KDO2-lipid A biosynthesis, Raetz pathway, LpxL-LpxM type (module M00060, partly present)
(1) UDP-N-acetyl-alpha-D-glucosamine => UDP-3-O-(3-hydroxytetradecanoyl)-N-acetylglucosamine. (3R)-3-Hydroxytetradecanoyl-[acyl-carrier protein] + UDP-N-acetyl-alpha-D-glucosamine <=> Acyl-carrier protein + UDP-3-O-(3-hydroxytetradecanoyl)-N-acetylglucosamine (R04567, EC 2.3.1.129). Catalysed by UDP-N-acetylglucosamine acyltransferase: lpxA (NBC122_00472).
(2) UDP-3-O-(3-hydroxytetradecanoyl)-N-acetylglucosamine => UDP-3-O-(3-hydroxytetradecanoyl)-D-glucosamine. UDP-3-O-(3-hydroxytetradecanoyl)-N-acetylglucosamine + H2O <=> UDP-3-O-(3-hydroxytetradecanoyl)-D-glucosamine + Acetate (R04587, EC 3.5.1.108). Catalysed by UDP-3-O-[3-hydroxymyristoyl] N-acetylglucosamine deacetylase / 3-hydroxyacyl-[acyl-carrier-protein] dehydratase: lpxC (NBC122_00473).
(3) UDP-3-O-(3-hydroxytetradecanoyl)-D-glucosamine => UDP-2,3-bis(3-hydroxytetradecanoyl)glucosamine. UDP-3-O-(3-hydroxytetradecanoyl)-D-glucosamine + (3R)-3-Hydroxytetradecanoyl-[acyl-carrier protein] <=> UDP-2,3-bis(3-hydroxytetradecanoyl)glucosamine + Acyl-carrier protein (R04550, EC 2.3.1.191). Catalysed by UDP-3-O-[3-hydroxymyristoyl] glucosamine N-acyltransferase: lpxD_1 (NBC122_00470), lpxD_2 (NBC122_00474).
(4) UDP-2,3-bis(3-hydroxytetradecanoyl)glucosamine => Lipid X. UDP-2,3-bis(3-hydroxytetradecanoyl)glucosamine + H2O <=> UMP + Lipid X (R04549, EC 3.6.1.54). Catalysed by UDP-2,3-diacylglucosamine hydrolase: lpxH (NBC122_01740).
(5) UDP-2,3-bis(3-hydroxytetradecanoyl)glucosamine + Lipid X => Lipid A disaccharide. UDP-2,3-bis(3-hydroxytetradecanoyl)glucosamine + Lipid X <=> UDP + Lipid A disaccharide (R04606, EC 2.4.1.182). Catalysed by lipid-A-disaccharide synthase: lpxB (NBC122_01240).
(6) Lipid A disaccharide => 2,3,2'3'-Tetrakis(3-hydroxytetradecanoyl)-D-glucosaminyl-1,6-beta-D-glucosamine 1,4'-bisphosphate. ATP + Lipid A disaccharide <=> ADP + 2,3,2'3'-Tetrakis(3-hydroxytetradecanoyl)-D-glucosaminyl-1,6-beta-D-glucosamine 1,4'-bisphosphate (R04657, EC 2.7.1.130). Catalysed by tetraacyldisaccharide 4'-kinase: lpxK (NBC122_01310).
(7) 2,3,2'3'-Tetrakis(3-hydroxytetradecanoyl)-D-glucosaminyl-1,6-beta-D-glucosamine 1,4'-bisphosphate => 3-Deoxy-D-manno-octulosonyl-lipid IV(A). 2,3,2'3'-Tetrakis(3-hydroxytetradecanoyl)-D-glucosaminyl-1,6-beta-D-glucosamine 1,4'-bisphosphate + CMP-3-deoxy-D-manno-octulosonate <=> 3-Deoxy-D-manno-octulosonyl-lipid IV(A) + CMP (R04658, EC 2.4.99.12). Catalysed by 3-deoxy-D-manno-octulosonic-acid transferase: kdtA (NBC122_00585).
(8) 3-Deoxy-D-manno-octulosonyl-lipid IV(A) => KDO2-lipid IVA. 3-Deoxy-D-manno-octulosonyl-lipid IV(A) + CMP-3-deoxy-D-manno-octulosonate <=> KDO2-lipid IVA + CMP (R05074, EC 2.4.99.13). Catalysed by 3-deoxy-D-manno-octulosonic-acid transferase: kdtA.
(9) KDO2-lipid IVA => Lauroyl-KDO2-lipid IV(A). Dodecanoyl-[acyl-carrier protein] + KDO2-lipid IVA <=> Lauroyl-KDO2-lipid IV(A) + Acyl-carrier protein (R05146, EC 2.3.1.241). Catalysed by Kdo2-lipid IVA lauroyltransferase/acyltransferase: lpxL (NBC122_02678).
(10) Lauroyl-KDO2-lipid IV(A) => KDO2-lipid A. Reaction R05075.

## Further reactions
- Octadecanoyl-[acyl-carrier protein] + H. pylori KDO2-lipid IVA <=> Stearoyl-KDO2-lipid IVA + Acyl-carrier protein (R12193, EC 2.3.1.-). Catalysed by Kdo2-lipid IVA lauroyltransferase/acyltransferase: lpxL.
- 3-Deoxy-D-manno-octulosonyl-lipid IV(A) + CMP-3-deoxy-D-manno-octulosonate <=> Di[3-deoxy-D-manno-octulosonyl]-lipid IV(A) + CMP (R06285, EC 2.4.99.13). Catalysed by 3-deoxy-D-manno-octulosonic-acid transferase: kdtA.
